GMP biosynthesis in Mycobacterium stomatepiae

Class: Purine metabolism. Proteins placed by automatic annotation (unreviewed entries).

Sub-pathway: GMP from XMP (L-Gln route)
Step 1 of 1: GMP synthase (glutamine-hydrolyzing) (EC 6.3.5.2). Genes: guaA (MSTO_27320, A0A7I7Q906)
  XMP + L-glutamine + ATP + H2O = GMP + L-glutamate + AMP + diphosphate + 2 H(+) [RHEA:11680]
